# Elane
Organism: Mus musculus (translated from human by orthology)
Identifier: Q3UP87
Protein name: Neutrophil elastase

Regulation collected from pathway and interaction resources:
Serpine1 inhibits Elane [HPRD, SPIKE, Wang; PMID 7521069, 16713569]
Slpi (Antileukoproteinase) inhibits Elane [HINT, HPRD, Wang; PMID 10702419, 18421166]
Cebpa (CCAAT/enhancer-binding protein alpha) activates Elane [SPIKE, Wang; PMID 15676205]
Gfi1 inhibits Elane [InnateDB, Wang; PMID 19506020]
Runx1 activates Elane [SPIKE; PMID 15676205]
Spi1 (Transcription factor PU.1) activates Elane [SPIKE, Wang; PMID 9689920]
Thbs1 inhibits Elane [HPRD, Wang; PMID 8463250]
Signalling regulators without a cited paper, each activates Elane: Cebpb, Cebpd, Defb3, Defb5, Defb8, Mapk1, Myb, Pf4 [Wang]
Cebpa (CCAAT/enhancer-binding protein alpha) induces transcription of Elane [ExTRI, NTNU.Curated, RegNetwork, SIGNOR, TRED, TRRUST, DoRothEA confidence A; PMID 12949251, 16247445, 17360796, 19620402, 8756629]
Myb induces transcription of Elane [ExTRI, GEREDB, GOA, NTNU.Curated, RegNetwork, TRED, TRRUST, DoRothEA confidence A; PMID 10233885, 14732495, 16247445, 8756629, 9192779]
Spi1 (Transcription factor PU.1) induces transcription of Elane [DoRothEA-A, ExTRI, GEREDB, HOCOMOCO, NTNU.Curated, PAZAR, RegNetwork, TRED, TRRUST, DoRothEA confidence A; PMID 14732495, 16247445, 8756629, 9192779, 9689920]
Gfi1 induces transcription of Elane [ExTRI, TRRUST, DoRothEA confidence D; PMID 12778173, 16888099, 18328744, 19506020]
Lef1 (Lymphoid enhancer-binding factor 1) induces transcription of Elane [ExTRI, GEREDB, NTNU.Curated, RegNetwork, SIGNOR, TRED, TRRUST, DoRothEA confidence A; PMID 14594802, 17360796, 19620402]
Runx1 induces transcription of Elane [ExTRI, SIGNOR, TRRUST, DoRothEA confidence D; PMID 14594802, 16247445, 9710117]
Runx2 (Runt-related transcription factor 2) induces transcription of Elane [SIGNOR, TRRUST, DoRothEA confidence D; PMID 14594802]
Runx3 induces transcription of Elane [SIGNOR; PMID 14594802]
Transcription factors without a cited paper, each induces transcription of Elane: Ets1, Gabpa [TFactS]
Binding partners, no direction known: Camp [HPRD, InnateDB; PMID 11389039]; Elane [HINT, HPRD; PMID 12190311, 21549129, 26083237, 30084397, 31484779, 32176480, 36736422]; Eln [HPRD, InnateDB; PMID 10471600, 10544250]; Serpina1a [HINT, HPRD, SPIKE; PMID 10867014, 15131125, 16321984, 17145710]; Serpina1b [HINT, HPRD, SPIKE; PMID 10867014, 15131125, 16321984, 17145710]; Serpina1c [HINT, HPRD, SPIKE; PMID 10867014, 15131125, 16321984, 17145710]; Serpina1d [HINT, HPRD, SPIKE; PMID 10867014, 15131125, 16321984, 17145710]; Serpina1e [HINT, HPRD, SPIKE; PMID 10867014, 15131125, 16321984, 17145710]; Serpinf2 [BioGRID, HINT, HPRD; PMID 6980881, 2437112]